L-valine degradation in Stenotrophomonas chelatiphaga

Class: Amino-acid degradation. Proteins placed by automatic annotation (unreviewed entries).

Member: 3-hydroxyisobutyrate dehydrogenase (EC 1.1.1.31). Genes: ABB28_04935 (A0A0R0D0H4)
  3-hydroxy-2-methylpropanoate + NAD(+) = 2-methyl-3-oxopropanoate + NADH + H(+) [RHEA:17681]
